Glycine, serine and threonine metabolism - Antechinus flavipes (yellow-footed antechinus)
KEGG pathway afz00260
Organism: Antechinus flavipes (yellow-footed antechinus) (Eukaryotes > Animals > Mammals > other Metatheria)
The steps and any description are KEGG's general ones. This genome's genes are matched to them by orthology.
Class: Metabolism > Amino acid metabolism

Serine is derived from 3-phospho-D-glycerate, an intermediate of glycolysis, and glycine is derived from serine. Threonine is an essential amino acid, which animals cannot synthesize. In bacteria and plants, threonine is derived from aspartate.

Serine biosynthesis, glycerate-3P => serine (module M00020, complete in this genome):
Step 1: 3-Phospho-D-glycerate <=> 3-Phosphonooxypyruvate. 3-Phospho-D-glycerate + NAD+ <=> 3-Phosphonooxypyruvate + NADH + H+ (R01513, EC 1.1.1.95). Catalysed by D-3-phosphoglycerate dehydrogenase / 2-oxoglutarate reductase: PHGDH (127559196).
Step 2: 3-Phosphonooxypyruvate <=> O-Phospho-L-serine. O-Phospho-L-serine + 2-Oxoglutarate <=> 3-Phosphonooxypyruvate + L-Glutamate (R04173, EC 2.6.1.52). Catalysed by phosphoserine aminotransferase: PSAT1 (127541303).
Step 3: O-Phospho-L-serine => L-Serine. O-Phospho-L-serine + H2O <=> L-Serine + Orthophosphate (R00582, EC 3.1.3.3). Catalysed by phosphoserine phosphatase: PSPH (127558747).

Betaine biosynthesis, choline => betaine (module M00555, complete in this genome):
Step 1: Choline => Betaine aldehyde. Choline + Acceptor <=> Betaine aldehyde + Reduced acceptor (R01025, EC 1.1.99.1). Catalysed by choline dehydrogenase: CHDH (127550224).
Step 2: Betaine aldehyde => Betaine. Betaine aldehyde + NAD+ + H2O <=> Betaine + NADH + 2 H+ (R02565, EC 1.2.1.8). Catalysed by aldehyde dehydrogenase family 7 member A1: ALDH7A1 (127560239). Alternatively: Betaine aldehyde + NADP+ + H2O <=> Betaine + NADPH + 2 H+ (R02566, EC 1.2.1.8). Catalysed by aldehyde dehydrogenase family 7 member A1: ALDH7A1.

Glycine cleavage system (module M00621, complete in this genome):
Step 1: Glycine + Lipoylprotein <=> [Protein]-S8-aminomethyldihydrolipoyllysine + CO2 (R03425, EC 1.4.4.2). Catalysed by glycine cleavage system P protein (glycine dehydrogenase): GLDC (127555316).
Step 2: [Protein]-S8-aminomethyldihydrolipoyllysine + Tetrahydrofolate <=> Dihydrolipoylprotein + 5,10-Methylenetetrahydrofolate + Ammonia (R04125, EC 2.1.2.10). Catalysed by glycine cleavage system T protein (aminomethyltransferase): AMT (127554801).
Step 3: Dihydrolipoylprotein => Lipoylprotein. Dihydrolipoylprotein + NAD+ <=> Lipoylprotein + NADH + H+ (R03815, EC 1.8.1.4). Catalysed by dihydrolipoyl dehydrogenase: DLD (127564815).
Step 4: From the substrate of step 2: Glycine + Tetrahydrofolate => Ammonia + 5,10-Methylenetetrahydrofolate. Glycine + Tetrahydrofolate + NAD+ <=> 5,10-Methylenetetrahydrofolate + Ammonia + CO2 + NADH + H+ (R01221, EC 1.4.1.27). Catalysed by glycine cleavage system P protein (glycine dehydrogenase): GLDC; dihydrolipoyl dehydrogenase: DLD; glycine cleavage system T protein (aminomethyltransferase): AMT; glycine cleavage system H protein: GCSH (127548666).

Betaine metabolism, animals, betaine => glycine (module M00974, complete in this genome):
Step 1: Betaine => N,N-Dimethylglycine. Betaine + L-Homocysteine <=> N,N-Dimethylglycine + L-Methionine (R02821, EC 2.1.1.5). Catalysed by betaine-homocysteine S-methyltransferase: 127558468.
Step 2: N,N-Dimethylglycine => Sarcosine. N,N-Dimethylglycine + Tetrahydrofolate + Electron-transferring flavoprotein <=> Sarcosine + 5,10-Methylenetetrahydrofolate + Reduced electron-transferring flavoprotein (R01565, EC 1.5.8.4). Catalysed by dimethylglycine dehydrogenase: DMGDH (127558452).
Step 3: Sarcosine => Glycine. Sarcosine + Tetrahydrofolate + Electron-transferring flavoprotein <=> Glycine + 5,10-Methylenetetrahydrofolate + Reduced electron-transferring flavoprotein (R00611, EC 1.5.8.3). Catalysed by sarcosine dehydrogenase: SARDH (127550957).

Cysteine biosynthesis, homocysteine + serine => cysteine (module M00338, complete in this genome):
Step 1: L-Serine + L-Homocysteine => L-Cystathionine. L-Serine + L-Homocysteine <=> L-Cystathionine + H2O (R01290, EC 4.2.1.22). Catalysed by cystathionine beta-synthase: CBS (127553792).
Step 2: L-Cystathionine <=> L-Cysteine. L-Cystathionine + H2O <=> L-Cysteine + Ammonia + 2-Oxobutanoate (R01001, EC 4.4.1.1). Catalysed by cystathionine gamma-lyase: CTH (127563164).

Creatine pathway (module M00047, complete in this genome):
Step 1: L-Arginine => Guanidinoacetate. L-Arginine + Glycine <=> L-Ornithine + Guanidinoacetate (R00565, EC 2.1.4.1). Catalysed by glycine amidinotransferase: GATM (127549339).
Step 2: Guanidinoacetate => Creatine. S-Adenosyl-L-methionine + Guanidinoacetate <=> S-Adenosyl-L-homocysteine + Creatine (R01883, EC 2.1.1.2). Catalysed by guanidinoacetate N-methyltransferase: GAMT (127545116).
Step 3: Creatine => Phosphocreatine. ATP + Creatine <=> ADP + Phosphocreatine (R01881, EC 2.7.3.2). Catalysed by creatine kinase M-type: CKM (127556324).
Step 4: Phosphocreatine => Creatinine. Phosphocreatine <=> Creatinine + Orthophosphate (R07420). Non-enzymatic.

Betaine degradation, bacteria, betaine => pyruvate (module M00975, partly present):
Step 1: Betaine => N,N-Dimethylglycine. Reaction R13016. No gene is listed for this step.
Step 2: N,N-Dimethylglycine => Sarcosine. Reaction R01565 (DMGDH), as in step 2 of module M00974.
Step 3: Sarcosine => Glycine. Sarcosine + H2O + Oxygen <=> Glycine + Formaldehyde + Hydrogen peroxide (R00610, EC 1.5.3.1). Catalysed by sarcosine oxidase / L-pipecolate oxidase: PIPOX (127558900).
Step 4: Glycine <=> L-Serine. 5,10-Methylenetetrahydrofolate + Glycine + H2O <=> Tetrahydrofolate + L-Serine (R00945, EC 2.1.2.1). Catalysed by glycine hydroxymethyltransferase: SHMT2 (127564200).
Step 5: L-Serine => Pyruvate. L-Serine <=> Pyruvate + Ammonia (R00220, EC 4.3.1.17, 4.3.1.19). Catalysed by threonine dehydratase: 127546963; L-serine/L-threonine ammonia-lyase: SDS (127545504), SDSL (127545506).

Further reactions:
  Glycine => Glyoxylate. Glycine + H2O + Oxygen <=> Glyoxylate + Ammonia + Hydrogen peroxide (R00366, EC 1.4.3.3). Catalysed by D-amino-acid oxidase: DAO (127545588).
  Glycine <=> Sarcosine. S-Adenosyl-L-methionine + Glycine <=> S-Adenosyl-L-homocysteine + Sarcosine (R00367, EC 2.1.1.20). Catalysed by glycine N-methyltransferase: GNMT (127561759).
  Glycine <=> L-2-Amino-3-oxobutanoic acid. Acetyl-CoA + Glycine <=> CoA + L-2-Amino-3-oxobutanoic acid (R00371, EC 2.3.1.29). Catalysed by glycine C-acetyltransferase: GCAT (127538252).
  Aminoacetone => Methylglyoxal. Aminoacetone + H2O + Oxygen <=> Methylglyoxal + Ammonia + Hydrogen peroxide (R02529, EC 1.4.3.21, 1.4.3.4). Catalysed by monoamine oxidase: 127553902, 127553905; primary-amine oxidase: AOC3 (127560093), AOC2 (127560101).
  Glycine <=> Glyoxylate. Glycine + 2-Oxoglutarate <=> Glyoxylate + L-Glutamate (R00372, EC 2.6.1.44). Catalysed by alanine-glyoxylate transaminase / (R)-3-amino-2-methylpropionate-pyruvate transaminase: AGXT2 (127556491); alanine-glyoxylate transaminase / serine-glyoxylate transaminase / serine-pyruvate transaminase: AGXT (127558364).
  Glycine => 5-Aminolevulinate. Succinyl-CoA + Glycine <=> 5-Aminolevulinate + CoA + CO2 (R00830, EC 2.3.1.37). Catalysed by 5-aminolevulinate synthase: ALAS2 (127542475), ALAS1 (127554020).
  L-Threonine => 2-Oxobutanoate. L-Threonine <=> 2-Oxobutanoate + Ammonia (R00996, EC 4.3.1.19). Catalysed by threonine dehydratase: 127546963; L-serine/L-threonine ammonia-lyase: SDS, SDSL.
  L-Threonine => L-2-Amino-3-oxobutanoic acid. L-Threonine + NAD+ <=> L-2-Amino-3-oxobutanoic acid + NADH + H+ (R01465, EC 1.1.1.103). Catalysed by threonine 3-dehydrogenase: 127548341.
  L-Serine <=> Hydroxypyruvate. L-Serine + Pyruvate <=> Hydroxypyruvate + L-Alanine (R00585, EC 2.6.1.51). Catalysed by alanine-glyoxylate transaminase / serine-glyoxylate transaminase / serine-pyruvate transaminase: AGXT.
  L-Serine <=> Glycine. L-Serine + Glyoxylate <=> Hydroxypyruvate + Glycine (R00588, EC 2.6.1.45). Catalysed by alanine-glyoxylate transaminase / serine-glyoxylate transaminase / serine-pyruvate transaminase: AGXT.
  L-Serine <=> D-Serine (R00589, EC 5.1.1.18). Catalysed by serine racemase: SRR (127558826).
  L-Serine => L-Cysteine. L-Serine + Hydrogen sulfide <=> L-Cysteine + H2O (R00891, EC 4.2.1.22). Catalysed by cystathionine beta-synthase: CBS.
  D-Glycerate <=> Hydroxypyruvate. D-Glycerate + NAD+ <=> Hydroxypyruvate + NADH + H+ (R01388, EC 1.1.1.81). Catalysed by glyoxylate/hydroxypyruvate reductase: GRHPR (127561005).
  D-Glycerate <=> Hydroxypyruvate. D-Glycerate + NADP+ <=> Hydroxypyruvate + NADPH + H+ (R01392, EC 1.1.1.79, 1.1.1.81). Catalysed by glyoxylate/hydroxypyruvate reductase: GRHPR.
  D-Glycerate => 2-Phospho-D-glycerate. D-Glycerate + ATP <=> 2-Phospho-D-glycerate + ADP (R08572, EC 2.7.1.165). Catalysed by glycerate 2-kinase: GLYCTK (127554026).
  2-Phospho-D-glycerate <=> 3-Phospho-D-glycerate (R01518, EC 5.4.2.11). Catalysed by 2,3-bisphosphoglycerate-dependent phosphoglycerate mutase: PGAM1 (127551749); bisphosphoglycerate/phosphoglycerate mutase: BPGM (127539411).

Compounds on the reference map, across all species:
CO2; Ammonia; Pyruvate; Glycine; Glyoxylate; L-Aspartate; L-Serine; L-Tryptophan; L-Cysteine; Tetrahydrofolate; 2-Oxobutanoate; Choline; 5,10-Methylenetetrahydrofolate; Hydroxypyruvate; L-Threonine; 3-Phospho-D-glycerate; Sarcosine; D-Glycerate; L-Homoserine; Creatine; 5-Aminolevulinate; L-Aspartate 4-semialdehyde; Methylglyoxal; Betaine aldehyde; Guanidinoacetate; 2-Phospho-D-glycerate; Betaine; D-Serine; 1,3-Diaminopropane; O-Phospho-L-serine; N,N-Dimethylglycine; O-Phospho-L-homoserine; [Protein]-S8-aminomethyldihydrolipoyllysine; Aminoacetone; Lipoylprotein; L-Cystathionine; Phosphatidylserine; Dihydrolipoylprotein; 4-Phospho-L-aspartate; (R)-1-Aminopropan-2-ol; 3-Phosphonooxypyruvate; L-2,4-Diaminobutanoate; L-2-Amino-3-oxobutanoic acid; L-Allothreonine; Ectoine; N(gamma)-Acetyldiaminobutyrate; 5-Hydroxyectoine; N(alpha)-Acetyl-L-2,4-diaminobutyrate

Modules complete in this genome:
  Serine biosynthesis, glycerate-3P => serine (M00020)
  Cysteine biosynthesis, homocysteine + serine => cysteine (M00338)
  Creatine pathway (M00047)
  Betaine biosynthesis, choline => betaine (M00555)
  Glycine cleavage system (M00621)
  Betaine metabolism, animals, betaine => glycine (M00974)

Related pathways:
  Glycolysis / Gluconeogenesis; Citrate cycle (TCA cycle); Purine metabolism; Alanine, aspartate and glutamate metabolism; Cysteine and methionine metabolism; Valine, leucine and isoleucine biosynthesis; Arginine and proline metabolism; D-Amino acid metabolism; Glycerophospholipid metabolism; Sphingolipid metabolism; Pyruvate metabolism; Glyoxylate and dicarboxylate metabolism; Propanoate metabolism; Porphyrin metabolism; Sulfur metabolism
